Organism: Oryza rufipogon
Source: PlantRegMap (part 2 of 2)
Method: promoter scan with the factor's binding motif, no further support

Genes with the motif in their promoter, continued:
ORUFI05G17320, ORUFI05G17550, ORUFI05G17620, ORUFI05G17960, ORUFI05G18000, ORUFI05G18040, ORUFI05G18130, ORUFI05G18280, ORUFI05G18290, ORUFI05G18310, ORUFI05G18360, ORUFI05G18420, ORUFI05G18600, ORUFI05G18630, ORUFI05G18650, ORUFI05G18750, ORUFI05G18770, ORUFI05G18780, ORUFI05G18830, ORUFI05G18860, ORUFI05G19230, ORUFI05G19360, ORUFI05G19690, ORUFI05G19850, ORUFI05G19860,
ORUFI05G19890, ORUFI05G20030, ORUFI05G20070, ORUFI05G20100, ORUFI05G20260, ORUFI05G20280, ORUFI05G20420, ORUFI05G20440, ORUFI05G20460, ORUFI05G20650, ORUFI05G20680, ORUFI05G20690, ORUFI05G20700, ORUFI05G20750, ORUFI05G20760, ORUFI05G20890, ORUFI05G20900, ORUFI05G21180, ORUFI05G21290, ORUFI05G21400, ORUFI05G21440, ORUFI05G21450, ORUFI05G21500, ORUFI05G21810, ORUFI05G21820,
ORUFI05G21880, ORUFI05G22280, ORUFI05G22310, ORUFI05G22320, ORUFI05G22440, ORUFI05G22540, ORUFI05G22570, ORUFI05G22600, ORUFI05G22710, ORUFI05G22790, ORUFI05G22930, ORUFI05G22940, ORUFI05G23070, ORUFI05G23080, ORUFI05G23150, ORUFI05G23180, ORUFI05G23200, ORUFI05G23260, ORUFI05G23370, ORUFI05G23380, ORUFI05G23440, ORUFI05G23480, ORUFI05G23490, ORUFI05G23610, ORUFI05G23890,
ORUFI05G24080, ORUFI05G24230, ORUFI05G24300, ORUFI05G24390, ORUFI05G24430, ORUFI05G24440, ORUFI05G24490, ORUFI05G24650, ORUFI05G24710, ORUFI05G24810, ORUFI05G24830, ORUFI05G25050, ORUFI05G25060, ORUFI05G25200, ORUFI05G25290, ORUFI05G25330, ORUFI05G25340, ORUFI05G25390, ORUFI05G25450, ORUFI05G25560, ORUFI05G25790, ORUFI05G25920, ORUFI05G26040, ORUFI05G26110, ORUFI05G26120,
ORUFI05G26170, ORUFI05G26270, ORUFI05G26350, ORUFI05G26540, ORUFI05G26710, ORUFI05G26810, ORUFI05G26890, ORUFI05G26990, ORUFI05G27000, ORUFI05G27020, ORUFI05G27080, ORUFI05G27160, ORUFI05G27190, ORUFI05G27290, ORUFI05G27720, ORUFI05G27880, ORUFI05G28010, ORUFI05G28030, ORUFI05G28040, ORUFI05G28110, ORUFI05G28120, ORUFI05G28240, ORUFI05G28480, ORUFI05G28630, ORUFI05G28910,
ORUFI05G28970, ORUFI05G29010, ORUFI05G29030, ORUFI05G29410, ORUFI05G29670, ORUFI05G29750, ORUFI05G29840, ORUFI05G29870, ORUFI05G30130, ORUFI05G30150, ORUFI05G30180, ORUFI05G30250, ORUFI06G00050, ORUFI06G00060, ORUFI06G00110, ORUFI06G00460, ORUFI06G00680, ORUFI06G00950, ORUFI06G00970, ORUFI06G00990, ORUFI06G01050, ORUFI06G01060, ORUFI06G01490, ORUFI06G01500, ORUFI06G01730,
ORUFI06G01740, ORUFI06G01820, ORUFI06G01840, ORUFI06G01900, ORUFI06G02190, ORUFI06G02310, ORUFI06G02350, ORUFI06G02360, ORUFI06G02380, ORUFI06G02410, ORUFI06G02420, ORUFI06G02430, ORUFI06G02440, ORUFI06G02530, ORUFI06G02740, ORUFI06G02950, ORUFI06G03440, ORUFI06G03490, ORUFI06G03540, ORUFI06G03650, ORUFI06G03740, ORUFI06G03940, ORUFI06G03950, ORUFI06G03980, ORUFI06G04090,
ORUFI06G04100, ORUFI06G04120, ORUFI06G04260, ORUFI06G04570, ORUFI06G04750, ORUFI06G04850, ORUFI06G04990, ORUFI06G05180, ORUFI06G05270, ORUFI06G05350, ORUFI06G05480, ORUFI06G05620, ORUFI06G05680, ORUFI06G05780, ORUFI06G05810, ORUFI06G05950, ORUFI06G06150, ORUFI06G06430, ORUFI06G06440, ORUFI06G06600, ORUFI06G06810, ORUFI06G06840, ORUFI06G06890, ORUFI06G06960, ORUFI06G07110,
ORUFI06G07150, ORUFI06G07210, ORUFI06G07220, ORUFI06G07300, ORUFI06G07430, ORUFI06G07610, ORUFI06G07620, ORUFI06G07720, ORUFI06G07780, ORUFI06G07880, ORUFI06G08190, ORUFI06G08270, ORUFI06G08530, ORUFI06G08550, ORUFI06G08730, ORUFI06G08820, ORUFI06G09060, ORUFI06G09400, ORUFI06G09420, ORUFI06G09450, ORUFI06G09540, ORUFI06G09680, ORUFI06G09700, ORUFI06G09750, ORUFI06G09780,
ORUFI06G09800, ORUFI06G09810, ORUFI06G09820, ORUFI06G09840, ORUFI06G09860, ORUFI06G09970, ORUFI06G10110, ORUFI06G10160, ORUFI06G10540, ORUFI06G10550, ORUFI06G10680, ORUFI06G10950, ORUFI06G11110, ORUFI06G11280, ORUFI06G11300, ORUFI06G11440, ORUFI06G11520, ORUFI06G11630, ORUFI06G11800, ORUFI06G11840, ORUFI06G11890, ORUFI06G11920, ORUFI06G12080, ORUFI06G12200, ORUFI06G12300,
ORUFI06G12390, ORUFI06G12430, ORUFI06G12700, ORUFI06G12710, ORUFI06G12760, ORUFI06G12950, ORUFI06G13350, ORUFI06G13680, ORUFI06G13950, ORUFI06G13980, ORUFI06G14060, ORUFI06G14220, ORUFI06G14280, ORUFI06G14440, ORUFI06G14480, ORUFI06G14520, ORUFI06G14570, ORUFI06G14950, ORUFI06G15270, ORUFI06G15640, ORUFI06G15670, ORUFI06G15820, ORUFI06G15970, ORUFI06G16510, ORUFI06G16630,
ORUFI06G16770, ORUFI06G17340, ORUFI06G17700, ORUFI06G18110, ORUFI06G18150, ORUFI06G18330, ORUFI06G18340, ORUFI06G18820, ORUFI06G18970, ORUFI06G19000, ORUFI06G19100, ORUFI06G19110, ORUFI06G19120, ORUFI06G19200, ORUFI06G19240, ORUFI06G19430, ORUFI06G19570, ORUFI06G19660, ORUFI06G19670, ORUFI06G19680, ORUFI06G19850, ORUFI06G19900, ORUFI06G20240, ORUFI06G20290, ORUFI06G20350,
ORUFI06G20390, ORUFI06G20500, ORUFI06G20850, ORUFI06G20880, ORUFI06G20890, ORUFI06G21000, ORUFI06G21230, ORUFI06G21260, ORUFI06G21280, ORUFI06G21360, ORUFI06G21600, ORUFI06G21920, ORUFI06G22170, ORUFI06G22370, ORUFI06G22460, ORUFI06G22470, ORUFI06G22480, ORUFI06G22610, ORUFI06G22740, ORUFI06G23060, ORUFI06G23420, ORUFI06G23450, ORUFI06G23600, ORUFI06G23710, ORUFI06G23790,
ORUFI06G23950, ORUFI06G24410, ORUFI06G24430, ORUFI06G24450, ORUFI06G24510, ORUFI06G24520, ORUFI06G24570, ORUFI06G24640, ORUFI06G24850, ORUFI06G24870, ORUFI06G24910, ORUFI06G25010, ORUFI06G25020, ORUFI06G25160, ORUFI06G25240, ORUFI06G25280, ORUFI06G25410, ORUFI06G25520, ORUFI06G25530, ORUFI06G25600, ORUFI06G25670, ORUFI06G25800, ORUFI06G25900, ORUFI06G25920, ORUFI06G25980,
ORUFI06G26020, ORUFI06G26180, ORUFI06G26380, ORUFI06G26580, ORUFI06G26700, ORUFI06G26770, ORUFI06G27030, ORUFI06G27110, ORUFI06G27280, ORUFI06G27480, ORUFI06G27620, ORUFI06G27750, ORUFI06G27940, ORUFI06G27980, ORUFI06G28010, ORUFI06G28030, ORUFI06G28270, ORUFI06G28360, ORUFI06G28510, ORUFI06G28900, ORUFI06G29050, ORUFI06G29200, ORUFI06G29270, ORUFI06G29290, ORUFI06G29420,
ORUFI06G29510, ORUFI06G29990, ORUFI06G30000, ORUFI06G30080, ORUFI07G00050, ORUFI07G00150, ORUFI07G00160, ORUFI07G00250, ORUFI07G00450, ORUFI07G00610, ORUFI07G00680, ORUFI07G00790, ORUFI07G00800, ORUFI07G00960, ORUFI07G00970, ORUFI07G01140, ORUFI07G01260, ORUFI07G01460, ORUFI07G01580, ORUFI07G01600, ORUFI07G01620, ORUFI07G01920, ORUFI07G01990, ORUFI07G02070, ORUFI07G02160,
ORUFI07G02170, ORUFI07G02290, ORUFI07G02310, ORUFI07G02330, ORUFI07G02340, ORUFI07G02350, ORUFI07G02580, ORUFI07G02810, ORUFI07G02840, ORUFI07G02870, ORUFI07G02880, ORUFI07G02930, ORUFI07G03040, ORUFI07G03060, ORUFI07G03180, ORUFI07G03300, ORUFI07G03360, ORUFI07G03460, ORUFI07G03520, ORUFI07G03620, ORUFI07G03790, ORUFI07G04020, ORUFI07G04030, ORUFI07G04080, ORUFI07G04170,
ORUFI07G04180, ORUFI07G04310, ORUFI07G04340, ORUFI07G04380, ORUFI07G04430, ORUFI07G04450, ORUFI07G04510, ORUFI07G04640, ORUFI07G05030, ORUFI07G05080, ORUFI07G05340, ORUFI07G05380, ORUFI07G05610, ORUFI07G05640, ORUFI07G05650, ORUFI07G05680, ORUFI07G05800, ORUFI07G05920, ORUFI07G05990, ORUFI07G06130, ORUFI07G06170, ORUFI07G06400, ORUFI07G06500, ORUFI07G06510, ORUFI07G06990,
ORUFI07G07030, ORUFI07G07050, ORUFI07G07550, ORUFI07G07710, ORUFI07G07960, ORUFI07G08070, ORUFI07G08080, ORUFI07G08150, ORUFI07G08160, ORUFI07G08240, ORUFI07G08370, ORUFI07G08480, ORUFI07G08490, ORUFI07G08520, ORUFI07G08600, ORUFI07G09000, ORUFI07G09020, ORUFI07G09080, ORUFI07G09120, ORUFI07G09160, ORUFI07G09300, ORUFI07G09340, ORUFI07G09390, ORUFI07G09510, ORUFI07G09600,
ORUFI07G09810, ORUFI07G09920, ORUFI07G09970, ORUFI07G10310, ORUFI07G10440, ORUFI07G10540, ORUFI07G10560, ORUFI07G10670, ORUFI07G10890, ORUFI07G10900, ORUFI07G10990, ORUFI07G11120, ORUFI07G11260, ORUFI07G11560, ORUFI07G11590, ORUFI07G11640, ORUFI07G11910, ORUFI07G12520, ORUFI07G12730, ORUFI07G12890, ORUFI07G13000, ORUFI07G13030, ORUFI07G13070, ORUFI07G13100, ORUFI07G13420,
ORUFI07G13430, ORUFI07G13460, ORUFI07G13500, ORUFI07G13510, ORUFI07G13530, ORUFI07G13600, ORUFI07G13620, ORUFI07G13670, ORUFI07G13770, ORUFI07G13860, ORUFI07G13930, ORUFI07G14080, ORUFI07G14150, ORUFI07G14200, ORUFI07G14300, ORUFI07G14360, ORUFI07G14410, ORUFI07G14480, ORUFI07G14630, ORUFI07G14900, ORUFI07G15040, ORUFI07G15090, ORUFI07G15100, ORUFI07G15110, ORUFI07G15120,
ORUFI07G15190, ORUFI07G15440, ORUFI07G15450, ORUFI07G15580, ORUFI07G15650, ORUFI07G15860, ORUFI07G15880, ORUFI07G16200, ORUFI07G16320, ORUFI07G16610, ORUFI07G16670, ORUFI07G16700, ORUFI07G16710, ORUFI07G16740, ORUFI07G17130, ORUFI07G17660, ORUFI07G17670, ORUFI07G17980, ORUFI07G18160, ORUFI07G18350, ORUFI07G18450, ORUFI07G18500, ORUFI07G18670, ORUFI07G18980, ORUFI07G19090,
ORUFI07G19100, ORUFI07G19110, ORUFI07G19160, ORUFI07G19170, ORUFI07G19470, ORUFI07G19580, ORUFI07G19800, ORUFI07G19900, ORUFI07G19920, ORUFI07G20100, ORUFI07G20300, ORUFI07G20390, ORUFI07G20510, ORUFI07G20650, ORUFI07G20720, ORUFI07G20930, ORUFI07G20980, ORUFI07G21090, ORUFI07G21120, ORUFI07G21410, ORUFI07G21480, ORUFI07G21570, ORUFI07G21660, ORUFI07G21720, ORUFI07G21780,
ORUFI07G21830, ORUFI07G22200, ORUFI07G22240, ORUFI07G22310, ORUFI07G22440, ORUFI07G22480, ORUFI07G22580, ORUFI07G22590, ORUFI07G22670, ORUFI07G22710, ORUFI07G23020, ORUFI07G23050, ORUFI07G23080, ORUFI07G23340, ORUFI07G23410, ORUFI07G23560, ORUFI07G23590, ORUFI07G23670, ORUFI07G23750, ORUFI07G23800, ORUFI07G23900, ORUFI07G24020, ORUFI07G24040, ORUFI07G24050, ORUFI07G24370,
ORUFI07G24480, ORUFI07G24530, ORUFI07G24790, ORUFI07G24910, ORUFI07G24920, ORUFI07G24950, ORUFI07G25170, ORUFI07G25550, ORUFI07G25710, ORUFI07G25980, ORUFI07G26050, ORUFI07G26070, ORUFI07G26150, ORUFI07G26260, ORUFI07G26490, ORUFI07G26520, ORUFI07G26610, ORUFI07G27310, ORUFI07G27330, ORUFI07G27380, ORUFI07G27470, ORUFI07G27720, ORUFI07G27880, ORUFI07G27890, ORUFI07G28100,
ORUFI07G28220, ORUFI08G00120, ORUFI08G00590, ORUFI08G00600, ORUFI08G00850, ORUFI08G01000, ORUFI08G01130, ORUFI08G01280, ORUFI08G01410, ORUFI08G01440, ORUFI08G01470, ORUFI08G01480, ORUFI08G01570, ORUFI08G01580, ORUFI08G01840, ORUFI08G01860, ORUFI08G01980, ORUFI08G02010, ORUFI08G02090, ORUFI08G02150, ORUFI08G02420, ORUFI08G02480, ORUFI08G02490, ORUFI08G02650, ORUFI08G02780,
ORUFI08G02800, ORUFI08G02810, ORUFI08G02820, ORUFI08G02830, ORUFI08G02850, ORUFI08G02940, ORUFI08G02950, ORUFI08G02970, ORUFI08G03120, ORUFI08G03210, ORUFI08G03400, ORUFI08G03480, ORUFI08G03620, ORUFI08G03630, ORUFI08G03650, ORUFI08G03740, ORUFI08G03770, ORUFI08G03850, ORUFI08G04180, ORUFI08G04200, ORUFI08G04410, ORUFI08G04480, ORUFI08G04670, ORUFI08G04680, ORUFI08G04700,
ORUFI08G04860, ORUFI08G05110, ORUFI08G05320, ORUFI08G05400, ORUFI08G05570, ORUFI08G05630, ORUFI08G05710, ORUFI08G05930, ORUFI08G05940, ORUFI08G05990, ORUFI08G06040, ORUFI08G06200, ORUFI08G06260, ORUFI08G06350, ORUFI08G06590, ORUFI08G06810, ORUFI08G06960, ORUFI08G07090, ORUFI08G07370, ORUFI08G07770, ORUFI08G07790, ORUFI08G08330, ORUFI08G08360, ORUFI08G08420, ORUFI08G08450,
ORUFI08G08480, ORUFI08G08490, ORUFI08G08500, ORUFI08G08610, ORUFI08G08980, ORUFI08G09080, ORUFI08G09120, ORUFI08G09330, ORUFI08G09400, ORUFI08G09520, ORUFI08G09570, ORUFI08G09820, ORUFI08G09860, ORUFI08G09880, ORUFI08G09910, ORUFI08G10020, ORUFI08G10080, ORUFI08G10210, ORUFI08G10310, ORUFI08G10410, ORUFI08G10420, ORUFI08G10440, ORUFI08G10500, ORUFI08G10710, ORUFI08G10850,
ORUFI08G11110, ORUFI08G11340, ORUFI08G11350, ORUFI08G11510, ORUFI08G11540, ORUFI08G11570, ORUFI08G11640, ORUFI08G11800, ORUFI08G11810, ORUFI08G11900, ORUFI08G11930, ORUFI08G12000, ORUFI08G12020, ORUFI08G12060, ORUFI08G12090, ORUFI08G12280, ORUFI08G12570, ORUFI08G12620, ORUFI08G12670, ORUFI08G12710, ORUFI08G13000, ORUFI08G13040, ORUFI08G13180, ORUFI08G13250, ORUFI08G13390,
ORUFI08G13400, ORUFI08G13680, ORUFI08G13730, ORUFI08G13740, ORUFI08G14030, ORUFI08G14100, ORUFI08G14580, ORUFI08G14620, ORUFI08G14720, ORUFI08G14730, ORUFI08G14830, ORUFI08G15000, ORUFI08G15120, ORUFI08G15200, ORUFI08G15360, ORUFI08G15540, ORUFI08G15550, ORUFI08G15610, ORUFI08G15790, ORUFI08G15860, ORUFI08G16190, ORUFI08G16200, ORUFI08G16210, ORUFI08G17070, ORUFI08G17210,
ORUFI08G17220, ORUFI08G17260, ORUFI08G17320, ORUFI08G17510, ORUFI08G17720, ORUFI08G17760, ORUFI08G17840, ORUFI08G17940, ORUFI08G17980, ORUFI08G18030, ORUFI08G18120, ORUFI08G18190, ORUFI08G18200, ORUFI08G18310, ORUFI08G18390, ORUFI08G18740, ORUFI08G18750, ORUFI08G18920, ORUFI08G19570, ORUFI08G19580, ORUFI08G19850, ORUFI08G20040, ORUFI08G20470, ORUFI08G20530, ORUFI08G20540,
ORUFI08G20610, ORUFI08G20790, ORUFI08G20880, ORUFI08G20900, ORUFI08G20950, ORUFI08G21040, ORUFI08G21060, ORUFI08G21420, ORUFI08G21510, ORUFI08G21540, ORUFI08G21700, ORUFI08G21730, ORUFI08G21770, ORUFI08G21860, ORUFI08G21910, ORUFI08G21940, ORUFI08G21970, ORUFI08G22000, ORUFI08G22150, ORUFI08G22180, ORUFI08G22200, ORUFI08G22230, ORUFI08G22240, ORUFI08G22250, ORUFI08G22390,
ORUFI08G22500, ORUFI08G22570, ORUFI08G22590, ORUFI08G22710, ORUFI08G22850, ORUFI08G22950, ORUFI08G22980, ORUFI08G22990, ORUFI08G23150, ORUFI08G23220, ORUFI08G23300, ORUFI08G23310, ORUFI08G23320, ORUFI08G23360, ORUFI08G23550, ORUFI08G23560, ORUFI08G23580, ORUFI08G23590, ORUFI08G23610, ORUFI08G23990, ORUFI08G24080, ORUFI08G24140, ORUFI08G24160, ORUFI08G24200, ORUFI08G24270,
ORUFI08G24390, ORUFI08G24420, ORUFI08G24440, ORUFI08G24690, ORUFI08G24920, ORUFI08G24980, ORUFI08G25000, ORUFI08G25040, ORUFI08G25140, ORUFI08G25160, ORUFI08G25240, ORUFI08G25330, ORUFI08G25770, ORUFI08G26070, ORUFI09G00040, ORUFI09G00190, ORUFI09G00280, ORUFI09G00430, ORUFI09G00480, ORUFI09G01010, ORUFI09G01020, ORUFI09G01440, ORUFI09G01530, ORUFI09G01550, ORUFI09G01730,
ORUFI09G01750, ORUFI09G01800, ORUFI09G01850, ORUFI09G01990, ORUFI09G02360, ORUFI09G02520, ORUFI09G02650, ORUFI09G02950, ORUFI09G03090, ORUFI09G03250, ORUFI09G03330, ORUFI09G03720, ORUFI09G03850, ORUFI09G03900, ORUFI09G03960, ORUFI09G04250, ORUFI09G04310, ORUFI09G04340, ORUFI09G04540, ORUFI09G04780, ORUFI09G04830, ORUFI09G04920, ORUFI09G04950, ORUFI09G05010, ORUFI09G05180,
ORUFI09G05250, ORUFI09G05260, ORUFI09G05290, ORUFI09G05330, ORUFI09G05490, ORUFI09G05500, ORUFI09G05620, ORUFI09G06010, ORUFI09G06030, ORUFI09G06080, ORUFI09G06090, ORUFI09G06270, ORUFI09G06280, ORUFI09G06420, ORUFI09G06600, ORUFI09G06860, ORUFI09G07320, ORUFI09G07330, ORUFI09G07550, ORUFI09G07770, ORUFI09G07800, ORUFI09G07810, ORUFI09G07890, ORUFI09G07900, ORUFI09G07950,
ORUFI09G07960, ORUFI09G08210, ORUFI09G08270, ORUFI09G08410, ORUFI09G08510, ORUFI09G08760, ORUFI09G08800, ORUFI09G08910, ORUFI09G09070, ORUFI09G09390, ORUFI09G09920, ORUFI09G10100, ORUFI09G10230, ORUFI09G10310, ORUFI09G10340, ORUFI09G10360, ORUFI09G10370, ORUFI09G10410, ORUFI09G10470, ORUFI09G10480, ORUFI09G10520, ORUFI09G10590, ORUFI09G10810, ORUFI09G10970, ORUFI09G11060,
ORUFI09G11410, ORUFI09G11450, ORUFI09G11490, ORUFI09G11570, ORUFI09G11640, ORUFI09G11770, ORUFI09G11810, ORUFI09G11970, ORUFI09G12080, ORUFI09G12190, ORUFI09G12310, ORUFI09G12510, ORUFI09G12610, ORUFI09G12720, ORUFI09G12790, ORUFI09G12900, ORUFI09G12920, ORUFI09G13120, ORUFI09G13140, ORUFI09G13200, ORUFI09G13270, ORUFI09G13380, ORUFI09G13520, ORUFI09G14220, ORUFI09G14260,
ORUFI09G14350, ORUFI09G14370, ORUFI09G14420, ORUFI09G14500, ORUFI09G14590, ORUFI09G14770, ORUFI09G14880, ORUFI09G14950, ORUFI09G14960, ORUFI09G15060, ORUFI09G15170, ORUFI09G15380, ORUFI09G15640, ORUFI09G15750, ORUFI09G16000, ORUFI09G16020, ORUFI09G16190, ORUFI09G16280, ORUFI09G16340, ORUFI09G16350, ORUFI09G16680, ORUFI09G16700, ORUFI09G16810, ORUFI09G17120, ORUFI09G17310,
ORUFI09G17440, ORUFI09G17450, ORUFI09G17480, ORUFI09G17490, ORUFI09G17500, ORUFI09G17510, ORUFI09G17600, ORUFI09G17610, ORUFI09G17640, ORUFI09G17780, ORUFI09G17940, ORUFI09G17970, ORUFI09G18080, ORUFI09G18130, ORUFI09G18290, ORUFI09G18370, ORUFI09G18540, ORUFI09G18590, ORUFI09G18610, ORUFI09G18620, ORUFI09G18730, ORUFI09G18830, ORUFI09G18940, ORUFI09G18950, ORUFI09G19160,
ORUFI09G19170, ORUFI09G19290, ORUFI09G19330, ORUFI09G19410, ORUFI09G19480, ORUFI09G19490, ORUFI09G19550, ORUFI09G19560, ORUFI09G19650, ORUFI09G19720, ORUFI09G19880, ORUFI09G20090, ORUFI09G20120, ORUFI09G20220, ORUFI09G20440, ORUFI09G20770, ORUFI09G20830, ORUFI09G21130, ORUFI09G21600, ORUFI09G21850, ORUFI09G22040, ORUFI10G00110, ORUFI10G00130, ORUFI10G00210, ORUFI10G00220,
ORUFI10G00230, ORUFI10G00240, ORUFI10G00480, ORUFI10G00610, ORUFI10G00670, ORUFI10G00850, ORUFI10G00920, ORUFI10G00950, ORUFI10G01090, ORUFI10G01390, ORUFI10G01410, ORUFI10G01460, ORUFI10G01940, ORUFI10G02010, ORUFI10G02060, ORUFI10G02130, ORUFI10G02150, ORUFI10G02320, ORUFI10G02660, ORUFI10G02670, ORUFI10G02950, ORUFI10G03020, ORUFI10G03120, ORUFI10G03540, ORUFI10G03780,
ORUFI10G03850, ORUFI10G03860, ORUFI10G03960, ORUFI10G03990, ORUFI10G04050, ORUFI10G04060, ORUFI10G04190, ORUFI10G04350, ORUFI10G04360, ORUFI10G04460, ORUFI10G04750, ORUFI10G04760, ORUFI10G04840, ORUFI10G05180, ORUFI10G05760, ORUFI10G06440, ORUFI10G06830, ORUFI10G06880, ORUFI10G07020, ORUFI10G07030, ORUFI10G07280, ORUFI10G07360, ORUFI10G07430, ORUFI10G07610, ORUFI10G07660,
ORUFI10G07880, ORUFI10G08190, ORUFI10G08300, ORUFI10G08340, ORUFI10G08510, ORUFI10G08850, ORUFI10G08990, ORUFI10G09070, ORUFI10G09200, ORUFI10G09380, ORUFI10G09570, ORUFI10G09780, ORUFI10G09790, ORUFI10G10100, ORUFI10G10110, ORUFI10G10140, ORUFI10G10180, ORUFI10G10300, ORUFI10G10320, ORUFI10G10330, ORUFI10G10340, ORUFI10G10810, ORUFI10G10900, ORUFI10G10910, ORUFI10G10960,
ORUFI10G11140, ORUFI10G11350, ORUFI10G11360, ORUFI10G11390, ORUFI10G11600, ORUFI10G11650, ORUFI10G11740, ORUFI10G11990, ORUFI10G12090, ORUFI10G12150, ORUFI10G12200, ORUFI10G12250, ORUFI10G12260, ORUFI10G12270, ORUFI10G12670, ORUFI10G12680, ORUFI10G12730, ORUFI10G12760, ORUFI10G12870, ORUFI10G12880, ORUFI10G12940, ORUFI10G12950, ORUFI10G13070, ORUFI10G13170, ORUFI10G13440,
ORUFI10G14050, ORUFI10G14080, ORUFI10G14090, ORUFI10G14130, ORUFI10G14140, ORUFI10G14240, ORUFI10G14450, ORUFI10G14480, ORUFI10G14490, ORUFI10G14540, ORUFI10G14550, ORUFI10G14590, ORUFI10G14630, ORUFI10G14660, ORUFI10G14670, ORUFI10G14680, ORUFI10G15100, ORUFI10G15110, ORUFI10G15120, ORUFI10G15150, ORUFI10G15410, ORUFI10G15460, ORUFI10G15480, ORUFI10G15610, ORUFI10G15730,
ORUFI10G15830, ORUFI10G15850, ORUFI10G16390, ORUFI10G16490, ORUFI10G16500, ORUFI10G16620, ORUFI10G16670, ORUFI10G16760, ORUFI10G16870, ORUFI10G16970, ORUFI10G17130, ORUFI10G17270, ORUFI10G17980, ORUFI10G18250, ORUFI10G18310, ORUFI10G18560, ORUFI10G18620, ORUFI10G18660, ORUFI10G18690, ORUFI10G18700, ORUFI10G18710, ORUFI10G18720, ORUFI10G18730, ORUFI10G18820, ORUFI10G18900,
ORUFI10G18950, ORUFI10G18990, ORUFI10G19210, ORUFI10G19250, ORUFI10G19260, ORUFI10G19310, ORUFI10G19330, ORUFI10G19530, ORUFI10G19610, ORUFI10G19620, ORUFI10G19630, ORUFI10G19650, ORUFI10G19660, ORUFI10G19680, ORUFI10G19760, ORUFI10G19770, ORUFI10G20000, ORUFI10G20100, ORUFI10G20110, ORUFI10G20240, ORUFI10G20290, ORUFI10G20450, ORUFI10G20480, ORUFI10G20500, ORUFI10G20540,
ORUFI10G20570, ORUFI10G20610, ORUFI10G20630, ORUFI10G20740, ORUFI11G00340, ORUFI11G00380, ORUFI11G00500, ORUFI11G00540, ORUFI11G00640, ORUFI11G00750, ORUFI11G01050, ORUFI11G01250, ORUFI11G01280, ORUFI11G01370, ORUFI11G01430, ORUFI11G01720, ORUFI11G01820, ORUFI11G01850, ORUFI11G02040, ORUFI11G02200, ORUFI11G02330, ORUFI11G02590, ORUFI11G02730, ORUFI11G02850, ORUFI11G02860,
ORUFI11G02920, ORUFI11G03040, ORUFI11G03120, ORUFI11G03280, ORUFI11G03380, ORUFI11G03540, ORUFI11G03560, ORUFI11G03600, ORUFI11G03670, ORUFI11G03750, ORUFI11G04010, ORUFI11G04030, ORUFI11G04130, ORUFI11G04310, ORUFI11G04370, ORUFI11G04590, ORUFI11G04710, ORUFI11G04870, ORUFI11G05080, ORUFI11G05360, ORUFI11G05370, ORUFI11G05530, ORUFI11G05540, ORUFI11G05730, ORUFI11G05920,
ORUFI11G06030, ORUFI11G06040, ORUFI11G06050, ORUFI11G06170, ORUFI11G06300, ORUFI11G06310, ORUFI11G06880, ORUFI11G06920, ORUFI11G07150, ORUFI11G07380, ORUFI11G07410, ORUFI11G07880, ORUFI11G07980, ORUFI11G08020, ORUFI11G08100, ORUFI11G08110, ORUFI11G08120, ORUFI11G08370, ORUFI11G08380, ORUFI11G08580, ORUFI11G08610, ORUFI11G08700, ORUFI11G09020, ORUFI11G09040, ORUFI11G09050,
ORUFI11G09140, ORUFI11G09340, ORUFI11G09490, ORUFI11G09580, ORUFI11G09930, ORUFI11G10170, ORUFI11G10410, ORUFI11G10690, ORUFI11G10740, ORUFI11G10790, ORUFI11G11050, ORUFI11G11090, ORUFI11G11260, ORUFI11G11270, ORUFI11G11490, ORUFI11G11550, ORUFI11G11620, ORUFI11G11650, ORUFI11G11740, ORUFI11G12030, ORUFI11G12250, ORUFI11G12490, ORUFI11G12790, ORUFI11G12800, ORUFI11G12910,
ORUFI11G12980, ORUFI11G13030, ORUFI11G13080, ORUFI11G13330, ORUFI11G13380, ORUFI11G14020, ORUFI11G14390, ORUFI11G14510, ORUFI11G14630, ORUFI11G14650, ORUFI11G14740, ORUFI11G14760, ORUFI11G15200, ORUFI11G15280, ORUFI11G15290, ORUFI11G15540, ORUFI11G15770, ORUFI11G15820, ORUFI11G15990, ORUFI11G16090, ORUFI11G16460, ORUFI11G16470, ORUFI11G16560, ORUFI11G16900, ORUFI11G17040,
ORUFI11G17080, ORUFI11G17100, ORUFI11G17300, ORUFI11G17340, ORUFI11G17420, ORUFI11G17440, ORUFI11G17500, ORUFI11G17550, ORUFI11G17570, ORUFI11G17620, ORUFI11G17640, ORUFI11G17670, ORUFI11G17710, ORUFI11G17720, ORUFI11G17730, ORUFI11G17770, ORUFI11G17880, ORUFI11G17890, ORUFI11G18400, ORUFI11G18440, ORUFI11G18760, ORUFI11G19000, ORUFI11G19180, ORUFI11G19340, ORUFI11G19450,
ORUFI11G19470, ORUFI11G19580, ORUFI11G19620, ORUFI11G19860, ORUFI11G19980, ORUFI11G19990, ORUFI11G20030, ORUFI11G20040, ORUFI11G20440, ORUFI11G20800, ORUFI11G20860, ORUFI11G21170, ORUFI11G21230, ORUFI11G21240, ORUFI11G21330, ORUFI11G21540, ORUFI11G21740, ORUFI11G22010, ORUFI11G22420, ORUFI11G22530, ORUFI11G22630, ORUFI11G22810, ORUFI11G22870, ORUFI11G22910, ORUFI11G23040,
ORUFI11G23470, ORUFI11G23520, ORUFI11G23560, ORUFI11G23620, ORUFI11G23670, ORUFI11G23700, ORUFI11G23830, ORUFI11G23960, ORUFI11G23990, ORUFI11G24050, ORUFI11G24380, ORUFI11G24410, ORUFI11G24600, ORUFI11G24670, ORUFI11G24700, ORUFI11G24730, ORUFI11G24750, ORUFI11G24770, ORUFI11G25280, ORUFI11G25440, ORUFI11G25480, ORUFI11G25530, ORUFI12G00100, ORUFI12G00110, ORUFI12G00250,
ORUFI12G00290, ORUFI12G00690, ORUFI12G00870, ORUFI12G01120, ORUFI12G01220, ORUFI12G01290, ORUFI12G01300, ORUFI12G01420, ORUFI12G01910, ORUFI12G02040, ORUFI12G02170, ORUFI12G02490, ORUFI12G02820, ORUFI12G03120, ORUFI12G03130, ORUFI12G03140, ORUFI12G03530, ORUFI12G03900, ORUFI12G04020, ORUFI12G04050, ORUFI12G04090, ORUFI12G04150, ORUFI12G04160, ORUFI12G04270, ORUFI12G04350,
ORUFI12G04360, ORUFI12G04400, ORUFI12G04490, ORUFI12G04530, ORUFI12G04640, ORUFI12G04690, ORUFI12G04740, ORUFI12G04770, ORUFI12G04830, ORUFI12G04870, ORUFI12G04960, ORUFI12G05080, ORUFI12G05190, ORUFI12G05200, ORUFI12G05210, ORUFI12G05410, ORUFI12G05510, ORUFI12G05710, ORUFI12G05760, ORUFI12G05830, ORUFI12G05840, ORUFI12G06280, ORUFI12G06360, ORUFI12G06400, ORUFI12G06590,
ORUFI12G06620, ORUFI12G06650, ORUFI12G07010, ORUFI12G07280, ORUFI12G07290, ORUFI12G07430, ORUFI12G07460, ORUFI12G07560, ORUFI12G07580, ORUFI12G07680, ORUFI12G07790, ORUFI12G08020, ORUFI12G08070, ORUFI12G08190, ORUFI12G08790, ORUFI12G08870, ORUFI12G08900, ORUFI12G09370, ORUFI12G09470, ORUFI12G09480, ORUFI12G09500, ORUFI12G09550, ORUFI12G09660, ORUFI12G10030, ORUFI12G10280,
ORUFI12G10620, ORUFI12G10790, ORUFI12G10850, ORUFI12G10880, ORUFI12G10940, ORUFI12G11030, ORUFI12G11290, ORUFI12G11300, ORUFI12G11330, ORUFI12G11340, ORUFI12G11440, ORUFI12G11640, ORUFI12G11760, ORUFI12G11790, ORUFI12G11820, ORUFI12G11890, ORUFI12G11980, ORUFI12G12030, ORUFI12G12040, ORUFI12G12540, ORUFI12G12550, ORUFI12G12560, ORUFI12G12880, ORUFI12G12890, ORUFI12G12910,
ORUFI12G12950, ORUFI12G12960, ORUFI12G13060, ORUFI12G13140, ORUFI12G13430, ORUFI12G13980, ORUFI12G13990, ORUFI12G14110, ORUFI12G14140, ORUFI12G14150, ORUFI12G14230, ORUFI12G14440, ORUFI12G14480, ORUFI12G14490, ORUFI12G14740, ORUFI12G14780, ORUFI12G14950, ORUFI12G15000, ORUFI12G15100, ORUFI12G15280, ORUFI12G15320, ORUFI12G15760, ORUFI12G15770, ORUFI12G15790, ORUFI12G15900,
ORUFI12G16060, ORUFI12G16120, ORUFI12G16170, ORUFI12G16400, ORUFI12G16440, ORUFI12G16510, ORUFI12G16740, ORUFI12G16880, ORUFI12G17060, ORUFI12G17070, ORUFI12G17160, ORUFI12G17650, ORUFI12G17670, ORUFI12G17680, ORUFI12G17810, ORUFI12G17820, ORUFI12G17840, ORUFI12G17870, ORUFI12G17910, ORUFI12G17920, ORUFI12G17950, ORUFI12G18010, ORUFI12G18040, ORUFI12G18310, ORUFI12G18340,
ORUFI12G18390, ORUFI12G18480, ORUFI12G18740, ORUFI12G18760, ORUFI12G18800, ORUFI12G18820, ORUFI12G18860, ORUFI12G18870, ORUFI12G18990, ORUFI12G19060, ORUFI12G19110, ORUFI12G19140, ORUFI12G19220, ORUFI12G19270, ORUFI12G19290, ORUFI12G19330, ORUFI12G19360, ORUFI12G19440, ORUFI12G19510, ORUFI12G19550, ORUFI12G19650, ORUFI12G19710, ORUFI12G19770, ORUFI12G19940, ORUFI12G19950,
ORUFI12G19980, ORUFI12G20050, ORUFI12G20070, ORUFI12G20220, ORUFI12G20270, ORUFI12G20370, ORUFI12G20570, ORUFI12G20680, ORUFI12G20760, ORUFI12G20770, ORUFI12G20880, ORUFI12G21000, ORUFI12G21130, ORUFI12G21250, ORUFI12G21360, ORUFI12G21370, ORUFI12G21380, ORUFI12G21400, ORUFI12G21430, ORUFI12G21440, ORUFI12G21540, ORUFI12G21650, ORUFI12G21710, ORUFI12G21760, ORUFI12G22130,
ORUFI12G22190, ORUFI12G22280

Regulon: ORUFI06G08380 targets
